Organism: Tenuifilum thalassicum 38H-str, genome GCF_013265555.1 (Bacteroidota); 6 of 16 orthologous groups of one pathway present.

- RpoA, DNA-directed RNA polymerase, alpha subunit/40 kD subunit (COG0202): FHG85_RS11305 (WP_173075958.1, 330 aa)
- RpoB, DNA-directed RNA polymerase, beta subunit/140 kD subunit (COG0085): FHG85_RS04450 (WP_173076760.1, 1274 aa)
- RpoC, DNA-directed RNA polymerase, beta' subunit/160 kD subunit (COG0086): FHG85_RS04455 (WP_173073367.1, 1422 aa)
- RpoD, DNA-directed RNA polymerase, sigma subunit (sigma70/sigma32) (COG0568): FHG85_RS04615 (WP_173073426.1, 286 aa), FHG85_RS10065 (WP_173075478.1, 287 aa)
- RpoE, DNA-directed RNA polymerase specialized sigma subunit, sigma24 family (COG1595): FHG85_RS00295 (WP_173072288.1, 176 aa), FHG85_RS01730 (WP_173072554.1, 175 aa), FHG85_RS01855 (WP_173072577.1, 175 aa), FHG85_RS02400 (WP_173072678.1, 165 aa), FHG85_RS06065 (WP_173073986.1, 187 aa), FHG85_RS08925 (WP_173075042.1, 176 aa), FHG85_RS09065 (WP_173075096.1, 198 aa), FHG85_RS11070 (WP_173075873.1, 204 aa), FHG85_RS11685 (WP_173076094.1, 182 aa), FHG85_RS12550 (WP_173076444.1, 161 aa)
- RpoN, DNA-directed RNA polymerase specialized sigma subunit, sigma54 homolog (COG1508): FHG85_RS00990 (WP_173072416.1, 485 aa)
Not found in this genome: RpoE (COG3343), RpoEps (COG5503), RpoF (COG1460), RpoZ (COG1758), FliA (COG1191), RPB5 (COG2012), RPB7 (COG1095), RPB9 (COG1594), RPB11 (COG1761), RPC10 (COG1996)

Pathway or system: RNA polymerase.
